Glutamine biosynthesis in Alloalcanivorax dieselolei B5

Genome GCF_000300005.1 (Gammaproteobacteria); 6 of 6 orthologous groups present.

- GdhA, Glutamate dehydrogenase (COG0334; EC 1.4.1.2;EC 1.4.1.4): B5T_RS09005 (WP_014994182.1, 345 aa), B5T_RS22050 (WP_014996747.1, 444 aa)
  L-glutamate + NAD(+) + H2O = 2-oxoglutarate + NH4(+) + NADH + H(+); L-glutamate + NADP(+) + H2O = 2-oxoglutarate + NH4(+) + NADPH + H(+)
- GlnA, Glutamine synthetase (COG0174; EC 6.3.1.2): B5T_RS03045 (WP_014992987.1, 468 aa)
  L-glutamate + NH4(+) + ATP = L-glutamine + ADP + phosphate + H(+)
- GltB1, Glutamate synthase domain 1 (COG0067; EC 1.4.1.13): B5T_RS19690 (WP_014996278.1, 1487 aa)
  2 L-glutamate + NADP(+) = L-glutamine + 2-oxoglutarate + NADPH + H(+)
- GltB2, Glutamate synthase domain 2 (COG0069; EC 1.4.1.13): B5T_RS11595 (WP_014994696.1, 521 aa), B5T_RS19690 (WP_014996278.1, 1487 aa)
  2 L-glutamate + NADP(+) = L-glutamine + 2-oxoglutarate + NADPH + H(+)
- GltB3, Glutamate synthase domain 3 (COG0070; EC 1.4.1.13): B5T_RS19690 (WP_014996278.1, 1487 aa)
  2 L-glutamate + NADP(+) = L-glutamine + 2-oxoglutarate + NADPH + H(+)
- GltD, NADPH-dependent glutamate synthase small chain (COG0493; EC 1.4.1.13): B5T_RS07190 (WP_014993824.1, 670 aa), B5T_RS19685 (WP_014996277.1, 473 aa)
  2 L-glutamate + NADP(+) = L-glutamine + 2-oxoglutarate + NADPH + H(+)
